Phenylalanine metabolism in Cryptobacterium sp. CAG:338 (metagenomic species pangenome msp_0595)
Subsystem of Gut microbiome atlas model msp_0595, a genome-scale metabolic model of Cryptobacterium sp. CAG:338 (metagenomic species pangenome msp_0595). It holds 8 reactions.
The model file names no subsystems; reactions are grouped by the subsystem or pathway that their identifiers have in BiGG, VMH, KEGG or MetaCyc, so a group may be only a fragment of its pathway.

1. acetaldehyde:NAD+ oxidoreductase (CoA-acetylating) (rxn00171), EC 1.2.1.10
   NAD + CoA + Acetaldehyde → NADH + Acetyl-CoA + H+  (cytosol)

2. L-Phenylalanine:2-oxoglutarate aminotransferase (rxn00493), EC 2.6.1.1, 2.6.1.1, 2.6.1.9, 2.6.1.5, 2.6.1.57, 2.6.1.58, 2.6.1.9
   2-Oxoglutarate + L-Phenylalanine ⇌ L-Glutamate + Phenylpyruvate  (cytosol)

3. D-Phenylalanine:2-oxoglutarate aminotransferase (rxn01156), EC 2.6.1.21
   2-Oxoglutarate + D-Phenylalanine ⇌ Phenylpyruvate + D-Glutamate  (cytosol)

4. Phenylpropanoate:NAD+ delta2-oxidoreductase (rxn01610), EC 1.3.1.31
   NADH + H+ + (E)-Cinnamate → NAD + Phenylpropanoate  (cytosol)

5. 2-phenylacetamide amidohydrolase (rxn01843), EC 3.5.1.4
   H2O + H+ + 2-Phenylacetamide ⇌ NH3 + PACT  (cytosol)

6. Phenylacetate:CoA ligase (rxn01842), EC 6.2.1.30
   ATP + CoA + PACT → PPi + AMP + Phenylacetyl-CoA  (cytosol)

7. (S)-3-hydroxyacyl-CoA:NAD+ oxidoreductase (rxn04750), EC 1.1.1.35
   NADH + H+ + 3-Oxoadipyl-CoA → NAD + (3S)-3-Hydroxyadipyl-CoA  (cytosol)

8. (3S)-3-hydroxyacyl-CoA hydro-lyase (rxn04751), EC 4.2.1.17
   H2O + 5-Carboxy-2-pentenoyl-CoA → (3S)-3-Hydroxyadipyl-CoA  (cytosol)